MapMan bin: External stimuli response > pathogen > effector-triggered immunity (ETI) network > TNL-mediated effector-triggered immunity
Species: Chenopodium quinoa
Database: MapMan bin assignment (MapMan store resource 546)
Identifier: 26.9.2.1
Parent bin: External stimuli response > pathogen > effector-triggered immunity (ETI) network
Child terms with annotated genes: External stimuli response > pathogen > effector-triggered immunity (ETI) network > TNL-mediated effector-triggered immunity > effector receptor (NLR) (3); External stimuli response > pathogen > effector-triggered immunity (ETI) network > TNL-mediated effector-triggered immunity > regulatory protein (ADR) (2); External stimuli response > pathogen > effector-triggered immunity (ETI) network > TNL-mediated effector-triggered immunity > posttranscriptional regulatory protein (FPA) (2)

External stimuli response > pathogen > effector-triggered immunity (ETI) network > TNL-mediated effector-triggered immunity > effector receptor (NLR) (3):
aur62026543-ra, aur62026544-ra, aur62039439-ra

External stimuli response > pathogen > effector-triggered immunity (ETI) network > TNL-mediated effector-triggered immunity > regulatory protein (ADR) (2):
- aur62031372-ra
- aur62033886-ra

External stimuli response > pathogen > effector-triggered immunity (ETI) network > TNL-mediated effector-triggered immunity > posttranscriptional regulatory protein (FPA) (2):
aur62002349-ra aur62023840-ra
